# Fatty acid elongation - Oncorhynchus kisutch (coho salmon)
KEGG pathway oki00062
Organism: Oncorhynchus kisutch (coho salmon) (Eukaryotes > Animals > Fishes > other Teleostei)
Derived from the reference map by orthology, which does not show that the pathway is active here.
Class: Metabolism > Lipid metabolism

Fatty acid elongation in mitochondria (module M00085, complete in this genome)
Step 1: Acyl-CoA + Acetyl-CoA => 3-Oxoacyl-CoA. Acyl-CoA + Acetyl-CoA <=> CoA + 3-Oxoacyl-CoA (R00391, EC 2.3.1.16). Catalysed by acetyl-CoA acyltransferase 2: 109881322, 109896036; acetyl-CoA acyltransferase: hadhb (109877892).
Step 2: 3-Oxoacyl-CoA <=> (3S)-3-Hydroxyacyl-CoA. (3S)-3-Hydroxyacyl-CoA + NAD+ <=> 3-Oxoacyl-CoA + NADH + H+ (R01778, EC 1.1.1.211, 1.1.1.35). Catalysed by 3-hydroxyacyl-CoA dehydrogenase: hadh (109876661), 116363890; enoyl-CoA hydratase / long-chain 3-hydroxyacyl-CoA dehydrogenase: hadhab (109894276), 109904291.
Step 3: (3S)-3-Hydroxyacyl-CoA <=> trans-2,3-Dehydroacyl-CoA. (3S)-3-Hydroxyacyl-CoA <=> trans-2,3-Dehydroacyl-CoA + H2O (R02685, EC 4.2.1.17). Catalysed by enoyl-CoA hydratase: echs1 (109889724); enoyl-CoA hydratase / long-chain 3-hydroxyacyl-CoA dehydrogenase: hadhab, 109904291.
Step 4: trans-2,3-Dehydroacyl-CoA => Acyl-CoA. Acyl-CoA + NADP+ <=> trans-2,3-Dehydroacyl-CoA + NADPH + H+ (R07162, EC 1.3.1.38). Catalysed by mitochondrial enoyl-[acyl-carrier protein] reductase / trans-2-enoyl-CoA reductase: 109866724, mecr (109902166).
Step 5: From the substrate of step 1: Butanoyl-CoA + Acetyl-CoA => 3-Oxohexanoyl-CoA. Acetyl-CoA + Butanoyl-CoA <=> CoA + 3-Oxohexanoyl-CoA (R01177, EC 2.3.1.16). Catalysed by acetyl-CoA acyltransferase 2: 109881322, 109896036; acetyl-CoA acyltransferase: hadhb.
Step 6: 3-Oxohexanoyl-CoA <=> (S)-Hydroxyhexanoyl-CoA. (S)-Hydroxyhexanoyl-CoA + NAD+ <=> 3-Oxohexanoyl-CoA + NADH + H+ (R04748, EC 1.1.1.211, 1.1.1.35). Catalysed by 3-hydroxyacyl-CoA dehydrogenase: hadh, 116363890; enoyl-CoA hydratase / long-chain 3-hydroxyacyl-CoA dehydrogenase: hadhab, 109904291.
Step 7: (S)-Hydroxyhexanoyl-CoA <=> trans-Hex-2-enoyl-CoA. (S)-Hydroxyhexanoyl-CoA <=> trans-Hex-2-enoyl-CoA + H2O (R04749, EC 4.2.1.17). Catalysed by enoyl-CoA hydratase: echs1; enoyl-CoA hydratase / long-chain 3-hydroxyacyl-CoA dehydrogenase: hadhab, 109904291.
Step 8: trans-Hex-2-enoyl-CoA => Hexanoyl-CoA. trans-Hex-2-enoyl-CoA + NADPH + H+ <=> Hexanoyl-CoA + NADP+ (R06985, EC 1.3.1.38). Catalysed by mitochondrial enoyl-[acyl-carrier protein] reductase / trans-2-enoyl-CoA reductase: 109866724, mecr.
Step 9: Hexanoyl-CoA + Acetyl-CoA => 3-Oxooctanoyl-CoA. Hexanoyl-CoA + Acetyl-CoA <=> CoA + 3-Oxooctanoyl-CoA (R04747, EC 2.3.1.16). Catalysed by acetyl-CoA acyltransferase 2: 109881322, 109896036; acetyl-CoA acyltransferase: hadhb.
Step 10: 3-Oxooctanoyl-CoA <=> (S)-3-Hydroxyoctanoyl-CoA. (S)-3-Hydroxyoctanoyl-CoA + NAD+ <=> 3-Oxooctanoyl-CoA + NADH + H+ (R04745, EC 1.1.1.211, 1.1.1.35). Catalysed by 3-hydroxyacyl-CoA dehydrogenase: hadh, 116363890; enoyl-CoA hydratase / long-chain 3-hydroxyacyl-CoA dehydrogenase: hadhab, 109904291.
Step 11: (S)-3-Hydroxyoctanoyl-CoA <=> trans-Oct-2-enoyl-CoA. (S)-3-Hydroxyoctanoyl-CoA <=> trans-Oct-2-enoyl-CoA + H2O (R04746, EC 4.2.1.17). Catalysed by enoyl-CoA hydratase: echs1; enoyl-CoA hydratase / long-chain 3-hydroxyacyl-CoA dehydrogenase: hadhab, 109904291.
Step 12: trans-Oct-2-enoyl-CoA => Octanoyl-CoA. Octanoyl-CoA + NADP+ <=> trans-Oct-2-enoyl-CoA + NADPH + H+ (R03776, EC 1.3.1.38). Catalysed by mitochondrial enoyl-[acyl-carrier protein] reductase / trans-2-enoyl-CoA reductase: 109866724, mecr.
Step 13: Octanoyl-CoA + Acetyl-CoA => 3-Oxodecanoyl-CoA. Octanoyl-CoA + Acetyl-CoA <=> CoA + 3-Oxodecanoyl-CoA (R03778, EC 2.3.1.16). Catalysed by acetyl-CoA acyltransferase 2: 109881322, 109896036; acetyl-CoA acyltransferase: hadhb.
Step 14: 3-Oxodecanoyl-CoA <=> (S)-Hydroxydecanoyl-CoA. (S)-Hydroxydecanoyl-CoA + NAD+ <=> 3-Oxodecanoyl-CoA + NADH + H+ (R04743, EC 1.1.1.211, 1.1.1.35). Catalysed by 3-hydroxyacyl-CoA dehydrogenase: hadh, 116363890; enoyl-CoA hydratase / long-chain 3-hydroxyacyl-CoA dehydrogenase: hadhab, 109904291.
Step 15: (S)-Hydroxydecanoyl-CoA <=> trans-Dec-2-enoyl-CoA. (S)-Hydroxydecanoyl-CoA <=> trans-Dec-2-enoyl-CoA + H2O (R04744, EC 4.2.1.17). Catalysed by enoyl-CoA hydratase: echs1; enoyl-CoA hydratase / long-chain 3-hydroxyacyl-CoA dehydrogenase: hadhab, 109904291.
Step 16: trans-Dec-2-enoyl-CoA => Decanoyl-CoA. Decanoyl-CoA + NADP+ <=> trans-Dec-2-enoyl-CoA + NADPH + H+ (R04753, EC 1.3.1.38). Catalysed by mitochondrial enoyl-[acyl-carrier protein] reductase / trans-2-enoyl-CoA reductase: 109866724, mecr.
Step 17: Decanoyl-CoA + Acetyl-CoA => 3-Oxododecanoyl-CoA. Decanoyl-CoA + Acetyl-CoA <=> CoA + 3-Oxododecanoyl-CoA (R04742, EC 2.3.1.16). Catalysed by acetyl-CoA acyltransferase 2: 109881322, 109896036; acetyl-CoA acyltransferase: hadhb.
Step 18: 3-Oxododecanoyl-CoA <=> (S)-3-Hydroxydodecanoyl-CoA. (S)-3-Hydroxydodecanoyl-CoA + NAD+ <=> 3-Oxododecanoyl-CoA + NADH + H+ (R04741, EC 1.1.1.211, 1.1.1.35). Catalysed by 3-hydroxyacyl-CoA dehydrogenase: hadh, 116363890; enoyl-CoA hydratase / long-chain 3-hydroxyacyl-CoA dehydrogenase: hadhab, 109904291.
Step 19: (S)-3-Hydroxydodecanoyl-CoA <=> 2-trans-Dodecenoyl-CoA. (S)-3-Hydroxydodecanoyl-CoA <=> 2-trans-Dodecenoyl-CoA + H2O (R04170, EC 4.2.1.17). Catalysed by enoyl-CoA hydratase: echs1; enoyl-CoA hydratase / long-chain 3-hydroxyacyl-CoA dehydrogenase: hadhab, 109904291.
Step 20: 2-trans-Dodecenoyl-CoA => Lauroyl-CoA. Lauroyl-CoA + NADP+ <=> 2-trans-Dodecenoyl-CoA + NADPH + H+ (R03856, EC 1.3.1.38). Catalysed by mitochondrial enoyl-[acyl-carrier protein] reductase / trans-2-enoyl-CoA reductase: 109866724, mecr.
Step 21: Lauroyl-CoA + Acetyl-CoA => 3-Oxotetradecanoyl-CoA. Lauroyl-CoA + Acetyl-CoA <=> CoA + 3-Oxotetradecanoyl-CoA (R03858, EC 2.3.1.16). Catalysed by acetyl-CoA acyltransferase 2: 109881322, 109896036; acetyl-CoA acyltransferase: hadhb.
Step 22: 3-Oxotetradecanoyl-CoA <=> (S)-3-Hydroxytetradecanoyl-CoA. (S)-3-Hydroxytetradecanoyl-CoA + NAD+ <=> 3-Oxotetradecanoyl-CoA + NADH (R04739, EC 1.1.1.211, 1.1.1.35). Catalysed by 3-hydroxyacyl-CoA dehydrogenase: hadh, 116363890; enoyl-CoA hydratase / long-chain 3-hydroxyacyl-CoA dehydrogenase: hadhab, 109904291.
Step 23: (S)-3-Hydroxytetradecanoyl-CoA <=> trans-Tetradec-2-enoyl-CoA. (S)-3-Hydroxytetradecanoyl-CoA <=> trans-Tetradec-2-enoyl-CoA + H2O (R04740, EC 4.2.1.17). Catalysed by enoyl-CoA hydratase: echs1; enoyl-CoA hydratase / long-chain 3-hydroxyacyl-CoA dehydrogenase: hadhab, 109904291.
Step 24: trans-Tetradec-2-enoyl-CoA => Tetradecanoyl-CoA. Tetradecanoyl-CoA + NADP+ <=> trans-Tetradec-2-enoyl-CoA + NADPH + H+ (R03989, EC 1.3.1.38). Catalysed by mitochondrial enoyl-[acyl-carrier protein] reductase / trans-2-enoyl-CoA reductase: 109866724, mecr.
Step 25: Tetradecanoyl-CoA + Acetyl-CoA => 3-Oxopalmitoyl-CoA. Tetradecanoyl-CoA + Acetyl-CoA <=> CoA + 3-Oxopalmitoyl-CoA (R03991, EC 2.3.1.16). Catalysed by acetyl-CoA acyltransferase 2: 109881322, 109896036; acetyl-CoA acyltransferase: hadhb.
Step 26: 3-Oxopalmitoyl-CoA <=> (S)-3-Hydroxyhexadecanoyl-CoA. (S)-3-Hydroxyhexadecanoyl-CoA + NAD+ <=> 3-Oxopalmitoyl-CoA + NADH + H+ (R04737, EC 1.1.1.211, 1.1.1.35). Catalysed by 3-hydroxyacyl-CoA dehydrogenase: hadh, 116363890; enoyl-CoA hydratase / long-chain 3-hydroxyacyl-CoA dehydrogenase: hadhab, 109904291.
Step 27: (S)-3-Hydroxyhexadecanoyl-CoA <=> trans-Hexadec-2-enoyl-CoA. (S)-3-Hydroxyhexadecanoyl-CoA <=> trans-Hexadec-2-enoyl-CoA + H2O (R04738, EC 4.2.1.17). Catalysed by enoyl-CoA hydratase: echs1; enoyl-CoA hydratase / long-chain 3-hydroxyacyl-CoA dehydrogenase: hadhab, 109904291.
Step 28: trans-Hexadec-2-enoyl-CoA => Palmitoyl-CoA. Palmitoyl-CoA + NADP+ <=> trans-Hexadec-2-enoyl-CoA + NADPH + H+ (R01278, EC 1.3.1.38). Catalysed by mitochondrial enoyl-[acyl-carrier protein] reductase / trans-2-enoyl-CoA reductase: 109866724, mecr.

Further reactions
  Palmitoyl-CoA => Hexadecanoic acid. Palmitoyl-CoA + H2O <=> CoA + Hexadecanoic acid (R01274, EC 3.1.2.2, 3.1.2.22). Catalysed by acyl-coenzyme A thioesterase 1/2/4: 109866630, 109897375, 109897769, 109908584; palmitoyl-protein thioesterase: 109903683, ppt2b (109903734), ppt1 (109907593), 109907658, 109909354; acyl-coenzyme A thioesterase 7: acot7 (109907895).
  Malonyl-CoA + Very-long-chain acyl-CoA => Very-long-chain 3-oxoacyl-CoA. Very-long-chain acyl-CoA + Malonyl-CoA <=> Very-long-chain 3-oxoacyl-CoA + CO2 + CoA (R10825, EC 2.3.1.199). Catalysed by elongation of very long chain fatty acids protein 6: elovl6 (109864835), 109865788, 109870606, 109899666, 109905274; elongation of very long chain fatty acids protein 2: 109909793; elongation of very long chain fatty acids protein 5: elovl5 (109870197), 109899868; elongation of very long chain fatty acids protein 1: 109872347, 109875135, elovl1b (109889053), 109902298; elongation of very long chain fatty acids protein 4: 109866368, elovl8a (109875376), 109885590, 109889046, 109900279, 109902288, 116359290; elongation of very long chain fatty acids protein 7: 109868448, elovl7a (109872380), 109895153.
  Very-long-chain 3-oxoacyl-CoA => Very-long-chain (3R)-3-hydroxyacyl-CoA. Very-long-chain (3R)-3-hydroxyacyl-CoA + NADP+ <=> Very-long-chain 3-oxoacyl-CoA + NADPH + H+ (R10826, EC 1.1.1.330). Catalysed by 17beta-estradiol 17-dehydrogenase / very-long-chain 3-oxoacyl-CoA reductase: 109867378, 109873312, hsd20b2 (109875639), hsd17b12b (109877738), 109898327, 116366039, 116369613.
  Very-long-chain (3R)-3-hydroxyacyl-CoA => Very-long-chain trans-2,3-dehydroacyl-CoA. Very-long-chain (3R)-3-hydroxyacyl-CoA <=> Very-long-chain trans-2,3-dehydroacyl-CoA + H2O (R10827, EC 4.2.1.134). Catalysed by very-long-chain (3R)-3-hydroxyacyl-CoA dehydratase: 109868064, 109870978, 109881477, 109881483, hacd3 (109881918), hacd1 (109899491), hacd4 (109906534), 109908783.
  Very-long-chain trans-2,3-dehydroacyl-CoA => Long-chain acyl-CoA. Very-long-chain acyl-CoA + NADP+ <=> Very-long-chain trans-2,3-dehydroacyl-CoA + NADPH + H+ (R10828, EC 1.3.1.93). Catalysed by very-long-chain enoyl-CoA reductase: 109875791, 109880743, 109883927, 109884043, 109897641, tecrl2a (109909527), 116363982.
  Long-chain acyl-CoA => Long-chain fatty acid. Long-chain acyl-CoA + H2O <=> Long-chain fatty acid + CoA (R09450, EC 3.1.2.2). Catalysed by acyl-coenzyme A thioesterase 1/2/4: 109866630, 109897375, 109897769, 109908584; acyl-coenzyme A thioesterase THEM4: them4 (109901399); acyl-coenzyme A thioesterase 7: acot7; acyl-coenzyme A thioesterase MBLAC2: 109875709, mblac2 (109895048).

Compounds on the reference map, across all species
Acetyl-CoA; Acyl-CoA; Malonyl-CoA; Butanoyl-CoA; Palmitoyl-CoA; Fatty acid; Hexadecanoic acid; 3-Oxoacyl-CoA; 2,3-Dehydroacyl-CoA; Long-chain fatty acid; (3S)-3-Hydroxyacyl-CoA; trans-2,3-Dehydroacyl-CoA; Lauroyl-CoA; Octanoyl-CoA; Tetradecanoyl-CoA; Long-chain acyl-CoA; 2-trans-Dodecenoyl-CoA; (S)-3-Hydroxyhexadecanoyl-CoA; 3-Oxopalmitoyl-CoA; (S)-3-Hydroxytetradecanoyl-CoA; 3-Oxotetradecanoyl-CoA; (S)-3-Hydroxydodecanoyl-CoA; 3-Oxododecanoyl-CoA; (S)-Hydroxydecanoyl-CoA; 3-Oxodecanoyl-CoA; (S)-3-Hydroxyoctanoyl-CoA; 3-Oxooctanoyl-CoA; (S)-Hydroxyhexanoyl-CoA; 3-Oxohexanoyl-CoA; Hexanoyl-CoA; trans-Hex-2-enoyl-CoA; trans-Hexadec-2-enoyl-CoA; trans-Tetradec-2-enoyl-CoA; Decanoyl-CoA; trans-Dec-2-enoyl-CoA; trans-Oct-2-enoyl-CoA; Very-long-chain acyl-CoA; Very-long-chain 3-oxoacyl-CoA; Very-long-chain (3R)-3-hydroxyacyl-CoA; Very-long-chain trans-2,3-dehydroacyl-CoA

Modules complete in this genome
  Fatty acid elongation in endoplasmic reticulum (M00415)
  Fatty acid elongation in mitochondria (M00085)

Related pathways
  Fatty acid degradation
